# L-Lactaldehyde Degradation (Aerobic) (SMP0360113)

Organism: Dialister invisus DSM 15470
Category: Metabolite Pathway / Metabolic
Propagated by homology from SMP0002085

## Summary
(S)-lactaldehyde is derived from degradation of L-fucose and rhamnose. (S)-lactaldehyde is converted to lactic acid by lactaldehyde dehydrogenase with NAD as cofactor. L-lactate dehydrogenase dehydrogenates lactic acid to pyruvic acid for the pathway of glycolysis and pyruvate dehydrogenase.

## Compounds and other labels in the diagram
(S)-lactaldehyde; Hydrogen Ion; L-Lactic acid; NAD; NADH; oxidized electron acceptor; Protein; Pyruvic acid; reduced electron acceptor; Rhamnose; Water